L-proline degradation into L-glutamate in Yersinia pseudotuberculosis IP 32953

Class: Amino-acid degradation. Proteins placed by automatic annotation (unreviewed entries).

Sub-pathway: L-glutamate from L-proline
Step 2 of 2: L-glutamate gamma-semialdehyde dehydrogenase (EC 1.2.1.88); proline dehydrogenase (EC 1.5.5.2). Genes: putA (YPTB1723, Q66BP8)
  L-glutamate 5-semialdehyde + NAD(+) + H2O = L-glutamate + NADH + 2 H(+) [RHEA:30235]
  L-proline + a quinone = (S)-1-pyrroline-5-carboxylate + a quinol + H(+) [RHEA:23784]
